Pathway: Glutathione metabolism - Desulfoglaeba alkanexedens
KEGG pathway dax00480
Organism: Desulfoglaeba alkanexedens (Prokaryotes > Bacteria > Thermodesulfobacteriota > Desulfoglaeba)
Derived from the reference map by orthology, which does not show that the pathway is active here.
Class: Metabolism > Metabolism of other amino acids

Reactions
  Cys-Gly => Glycine + L-Cysteine. Cys-Gly + H2O <=> L-Cysteine + Glycine (R00899, EC 3.4.11.1, 3.4.11.2). Catalysed by leucyl aminopeptidase: FDQ92_01665; aminopeptidase N: FDQ92_00290.
  R-S-Cysteinylglycine => S-Substituted L-cysteine + Glycine. R-S-Cysteinylglycine + H2O <=> S-Substituted L-cysteine + Glycine (R04951, EC 3.4.11.1, 3.4.11.2). Catalysed by leucyl aminopeptidase: FDQ92_01665; aminopeptidase N: FDQ92_00290.
  NADP+ => NADPH. Isocitrate + NADP+ <=> 2-Oxoglutarate + CO2 + NADPH + H+ (R00267, EC 1.1.1.42). Catalysed by isocitrate dehydrogenase: icd (FDQ92_04075).
  Putrescine => Spermidine. S-Adenosylmethioninamine + Putrescine <=> 5'-Methylthioadenosine + Spermidine (R01920, EC 2.5.1.16). Catalysed by spermidine synthase: FDQ92_13705, speE (FDQ92_08105).
  Cadaverine => Aminopropylcadaverine. S-Adenosylmethioninamine + Cadaverine <=> 5'-Methylthioadenosine + Aminopropylcadaverine (R08359, EC 2.5.1.16). Catalysed by spermidine synthase: FDQ92_13705, speE.
